Galactose metabolism - Glutamicibacter mishrai
KEGG pathway gmi00052
Organism: Glutamicibacter mishrai (Prokaryotes > Bacteria > Actinomycetota > Glutamicibacter)
Derived from the reference map by orthology, which does not show that the pathway is active here.
Only part of this genome's gene assignments is listed here.
Class: Metabolism > Carbohydrate metabolism

[Galactose degradation, Leloir pathway, galactose => alpha-D-glucose-1P (module M00632, complete in this genome)]
1. D-Galactose <=> alpha-D-Galactose (R10619, EC 5.1.3.3). Catalysed by aldose 1-epimerase: NMP99_16780.
2. alpha-D-Galactose => alpha-D-Galactose 1-phosphate. ATP + alpha-D-Galactose <=> ADP + alpha-D-Galactose 1-phosphate (R01092, EC 2.7.1.6). Catalysed by galactokinase: galK (NMP99_16770), galK (NMP99_16970).
3. alpha-D-Galactose 1-phosphate + UDP-glucose <=> UDP-alpha-D-galactose + D-Glucose 1-phosphate. UDP-glucose + alpha-D-Galactose 1-phosphate <=> D-Glucose 1-phosphate + UDP-alpha-D-galactose (R00955, EC 2.7.7.12). Catalysed by UDPglucose--hexose-1-phosphate uridylyltransferase: galT (NMP99_16775), galT (NMP99_16975).
4. UDP-alpha-D-galactose <=> UDP-glucose. UDP-glucose <=> UDP-alpha-D-galactose (R00291, EC 5.1.3.2). Catalysed by UDP-glucose 4-epimerase: galE (NMP99_07415), galE (NMP99_16965).

[Galactonate degradation, De Ley-Doudoroff pathway, galactonate => glycerate-3P (module M00552, complete in this genome)]
1. D-Galactonate => 2-Dehydro-3-deoxy-D-galactonate. D-Galactonate <=> 2-Dehydro-3-deoxy-D-galactonate + H2O (R03033, EC 4.2.1.6). Catalysed by galactonate dehydratase: dgoD (NMP99_15845).
2. 2-Dehydro-3-deoxy-D-galactonate => 2-Dehydro-3-deoxy-6-phospho-D-galactonate. ATP + 2-Dehydro-3-deoxy-D-galactonate <=> ADP + 2-Dehydro-3-deoxy-6-phospho-D-galactonate (R03387, EC 2.7.1.58). Catalysed by 2-dehydro-3-deoxygalactonokinase: NMP99_15855.
3. 2-Dehydro-3-deoxy-6-phospho-D-galactonate => D-Glyceraldehyde 3-phosphate. 2-Dehydro-3-deoxy-6-phospho-D-galactonate <=> Pyruvate + D-Glyceraldehyde 3-phosphate (R01064, EC 4.1.2.21). Catalysed by 2-dehydro-3-deoxyphosphogalactonate aldolase: NMP99_15850.
4. D-Glyceraldehyde 3-phosphate => 3-Phospho-D-glyceroyl phosphate. D-Glyceraldehyde 3-phosphate + Orthophosphate + NAD+ <=> 3-Phospho-D-glyceroyl phosphate + NADH + H+ (R01061, EC 1.2.1.12). Catalysed by glyceraldehyde 3-phosphate dehydrogenase (phosphorylating): NMP99_08155, gap (NMP99_09815).
5. 3-Phospho-D-glyceroyl phosphate => 3-Phospho-D-glycerate. ATP + 3-Phospho-D-glycerate <=> ADP + 3-Phospho-D-glyceroyl phosphate (R01512, EC 2.7.2.3). Catalysed by phosphoglycerate kinase: NMP99_09810.

[Further reactions]
- UDP-alpha-D-galactose <=> UDP-alpha-D-galactofuranose (R00505, EC 5.4.99.9). Catalysed by UDP-galactopyranose mutase: glf (NMP99_07350).
- D-Tagatose 6-phosphate <=> D-Tagatose 1,6-bisphosphate. D-Tagatose 6-phosphate + ATP <=> D-Tagatose 1,6-bisphosphate + ADP (R03236, EC 2.7.1.11). Catalysed by ATP-dependent phosphofructokinase / diphosphate-dependent phosphofructokinase: NMP99_12230.
- D-Galactose <=> D-Tagatose (R13545, EC 5.3.1.4). Catalysed by L-arabinose isomerase: araA (NMP99_16800).
- alpha-D-Glucose <=> alpha-D-Glucose 6-phosphate. ATP + alpha-D-Glucose <=> ADP + alpha-D-Glucose 6-phosphate (R01786, EC 2.7.1.2). Catalysed by glucokinase: NMP99_16950.
- Galactan => D-Galactose. Galactan + H2O <=> D-Galactose + Galactan (R01105, EC 3.2.1.23). Catalysed by beta-galactosidase: NMP99_16960.
- alpha-D-Galactosyl-(1->3)-1D-myo-inositol <=> D-Galactose + myo-Inositol. alpha-D-Galactosyl-(1->3)-1D-myo-inositol + H2O <=> myo-Inositol + D-Galactose (R01194, EC 3.2.1.22). Catalysed by alpha-galactosidase: NMP99_16985.
- Raffinose => Sucrose. Raffinose + H2O <=> D-Galactose + Sucrose (R01103, EC 3.2.1.22). Catalysed by alpha-galactosidase: NMP99_16985.
- Sucrose => D-Glucose + D-Fructose. Sucrose + H2O <=> D-Fructose + D-Glucose (R00801, EC 3.2.1.20, 3.2.1.26). Catalysed by alpha-glucosidase: NMP99_06920, NMP99_16375; beta-fructofuranosidase: NMP99_11845.
- Raffinose => Melibiose. Raffinose + H2O <=> Melibiose + D-Fructose (R02410, EC 3.2.1.26). Catalysed by beta-fructofuranosidase: NMP99_11845.
- Melibiose => D-Galactose + D-Glucose. Melibiose + H2O <=> D-Galactose + D-Glucose (R01101, EC 3.2.1.22). Catalysed by alpha-galactosidase: NMP99_16985.
- Stachyose => D-Galactose + Raffinose. Stachyose + H2O <=> Raffinose + D-Galactose (R03634, EC 3.2.1.22). Catalysed by alpha-galactosidase: NMP99_16985.
- Stachyose => D-Gal alpha 1->6D-Gal alpha 1->6D-Glucose. Stachyose + H2O <=> D-Gal alpha 1->6D-Gal alpha 1->6D-Glucose + D-Fructose (R03635, EC 3.2.1.26). Catalysed by beta-fructofuranosidase: NMP99_11845.
- D-Gal alpha 1->6D-Gal alpha 1->6D-Glucose => Melibiose + D-Galactose. D-Gal alpha 1->6D-Gal alpha 1->6D-Glucose + H2O <=> D-Galactose + Melibiose (R05549, EC 3.2.1.22). Catalysed by alpha-galactosidase: NMP99_16985.
- D-Glucose 1-phosphate <=> UDP-glucose. UTP + D-Glucose 1-phosphate <=> Diphosphate + UDP-glucose (R00289, EC 2.7.7.9). Catalysed by UTP--glucose-1-phosphate uridylyltransferase: galU (NMP99_07530).
- D-Glucose 1-phosphate <=> alpha-D-Glucose 6-phosphate (R00959, EC 5.4.2.2). Catalysed by phosphoglucomutase: pgm (NMP99_00375).
- 3-beta-D-Galactosyl-sn-glycerol <=> Glycerol + D-Galactose. 3-beta-D-Galactosyl-sn-glycerol + H2O <=> D-Galactose + Glycerol (R01104, EC 3.2.1.22). Catalysed by alpha-galactosidase: NMP99_16985.
- Epimelibiose <=> D-Mannose + D-Galactose. Epimelibiose + H2O <=> D-Mannose + D-Galactose (R01329, EC 3.2.1.22). Catalysed by alpha-galactosidase: NMP99_16985.
- Melibiitol <=> D-Sorbitol + D-Galactose. Melibiitol + H2O <=> D-Sorbitol + D-Galactose (R02926, EC 3.2.1.22). Catalysed by alpha-galactosidase: NMP99_16985.

[Modules complete in this genome]
- Galactonate degradation, De Ley-Doudoroff pathway, galactonate => glycerate-3P (M00552)
- Galactose degradation, Leloir pathway, galactose => alpha-D-glucose-1P (M00632)
- UDP-Gal biosynthesis, Gal => UDP-Gal (M00554)
- UDP-Galf biosynthesis, UDP-Glc => UDP-Galf (M01004)
